Protein biosynthesis > ribosome biogenesis > large ribosomal subunit (LSU) > LSU proteome > component RPL3
Triticum turgidum, MapMan bin assignment (PLAZA 5.0)

Identifier: 17.1.2.1.1
Parent bin: Protein biosynthesis > ribosome biogenesis > large ribosomal subunit (LSU) > LSU proteome

Genes assigned to this bin (4):
TRITD4Av1G160630, TRITD4Bv1G043630, TRITD5Av1G077310, TRITD5Bv1G069610
